Glutamine biosynthesis in Secundilactobacillus malefermentans CBA3618

Genome GCF_008033155.1 (Bacilli); 1 of 6 orthologous groups present.

- GlnA, Glutamine synthetase (COG0174; EC 6.3.1.2): FGL90_RS00005 (WP_010619921.1, 446 aa)
  L-glutamate + NH4(+) + ATP = L-glutamine + ADP + phosphate + H(+)
Not found in this genome: GdhA (COG0334), GltB1 (COG0067), GltB2 (COG0069), GltB3 (COG0070), GltD (COG0493)
